Organism: Sphingobium fontiphilum. Proteins placed by automatic annotation (unreviewed entries).

Member: ribonucleoside-diphosphate reductase (EC 1.17.4.1). Genes: GGR44_001571 (A0A7W6DJT7), GGR44_001573 (A0A7W6DMW8)
  a 2'-deoxyribonucleoside 5'-diphosphate + [thioredoxin]-disulfide + H2O = a ribonucleoside 5'-diphosphate + [thioredoxin]-dithiol [RHEA:23252]

Pathway: DNA replication (genetic information processing) in Sphingobium fontiphilum.
